Cellular respiration > pyruvate oxidation > mitochondrial pyruvate dehydrogenase complex > regulation > pyruvate dehydrogenase kinase
Calamus simplicifolius, MapMan bin assignment (PLAZA 5.0)

Identifier: 2.2.1.4.1
Parent bin: Cellular respiration > pyruvate oxidation > mitochondrial pyruvate dehydrogenase complex > regulation

Genes assigned to this bin (2):
- CALSI_Maker00040179
- CALSI_Maker00040659
